MapMan bin: Protein translocation > chloroplast > outer envelope TOC translocation system > translocation channel (Toc75-III)
Species: Tarenaya hassleriana
Database: MapMan bin assignment (PLAZA 5.0)
Identifier: 23.1.2.1
Parent bin: Protein translocation > chloroplast > outer envelope TOC translocation system

Genes assigned to this bin (2):
- THA.LOC104799432
- THA.LOC104810757
